One subsystem of AGORA2 Fulvimarina pelagi HTCC2506, a genome-scale metabolic model of Fulvimarina pelagi HTCC2506, version 2.01: 27 reactions and 18 genes.

reaction | equation | compartment | EC | gene rule | PMID
(R)-2,3-Dihydroxy-3-methylpentanoate:NADP+ oxidoreductase | (R)-2,3-Dihydroxy-3-methylpentanoate + Nicotinamide adenine dinucleotide phosphate <-> (R)-3-Hydroxy-3-methyl-2-oxopentanoate + proton + Nicotinamide adenine dinucleotide phosphate - reduced | cytosol | 1.1.1.86 | FP2506_RS05930 | -
(S)-2-Aceto-2-hydroxybutanoate isomerase | (S)-2-Aceto-2-hydroxybutanoate <-> (R)-3-Hydroxy-3-methyl-2-oxopentanoate | cytosol | 1.1.1.86, 5.4.99.3 | FP2506_RS05930 | -
acyl-CoA dehydrogenase (Isobutiryl-CoA) | 2 isobutyryl-CoA(4-) + O2 -> 2 2-Methylprop-2-enoyl-CoA + 2 Water | cytosol | 1.3.8.1 | FP2506_RS08620 | -
dihydroxy-acid dehydratase (2,3-dihydroxy-3-methylbutanoate) | (R)-2,3-Dihydroxy-3-methylbutanoate -> 3-methyl-2-oxobutanoate + Water | cytosol | 4.2.1.9 | FP2506_RS04065 or FP2506_RS08460 | -
3-methyl-2-oxobutanoate synthase | 3-Carboxy-3-hydroxy-4-methylpentanoate + Coenzyme A + proton <-> 3-methyl-2-oxobutanoate + Acetyl-CoA + Water | cytosol | 2.3.3.13, 4.1.3.12 | FP2506_RS07990 | -
Valine Transaminase | 2-Oxoglutarate + L-valine <-> 3-methyl-2-oxobutanoate + L-glutamate | cytosol | 2.6.1.42, 2.6.1.6 | FP2506_RS13935 or FP2506_RS09800 | -
Isoleucine Transaminase | 2-Oxoglutarate + L-isoleucine <-> 3-methyl-2-oxopentanoate + L-glutamate | cytosol | 2.6.1.42 | FP2506_RS09800 or FP2506_RS13935 | -
2-oxoisovalerate dehydrogenase (acylating; 3-methyl-2-oxopentanoate) | 3-methyl-2-oxopentanoate + Coenzyme A + Nicotinamide adenine dinucleotide -> 2-methylbutanoyl-CoA(4-) + Carbon dioxide + Nicotinamide adenine dinucleotide - reduced | cytosol | 1.2.1.25 | - | -
(S)-2-methylbutanoyl-coa[c]:acceptor 2,3-oxidoreductase | 2-methylbutanoyl-CoA(4-) + Flavin adenine dinucleotide oxidized <-> 2-methylcrotonoyl-CoA(4-) + Flavin adenine dinucleotide reduced | cytosol | 1.3.8.1, 1.3.8.7, 1.3.99.12 | - | -
(S)-2-methylbutanoyl-CoA:oxygen 2,3-oxidoreductase | 2 2-methylbutanoyl-CoA(4-) + O2 -> 2 2-methylcrotonoyl-CoA(4-) + 2 Water | cytosol | 1.3.8.1 | FP2506_RS11165 or FP2506_RS08620 | -
Leucine Transaminase | 2-Oxoglutarate + L-leucine <-> 4-methyl-2-oxopentanoate + L-glutamate | cytosol | 2.6.1.42, 2.6.1.6, 2.6.1.67 | FP2506_RS09800 or FP2506_RS13935 | -
2-oxoisovalerate dehydrogenase (acylating; 4-methyl-2-oxopentaoate) | 4-methyl-2-oxopentanoate + Coenzyme A + Nicotinamide adenine dinucleotide <-> Carbon dioxide + Isovaleryl-CoA + Nicotinamide adenine dinucleotide - reduced | cytosol | 1.2.1.25 | - | -
Dihydroxy-acid dehydratase (2,3-dihydroxy-3-methylpentanoate) | (R)-2,3-Dihydroxy-3-methylpentanoate -> 3-methyl-2-oxopentanoate + Water | cytosol | 4.2.1.9 | FP2506_RS08460 or FP2506_RS04065 | -
3 hydroxyisobutyrate dehydrogenase | 3-hydroxy-2-methylpropanoate + Nicotinamide adenine dinucleotide -> 2-methyl-3-oxopropanoate + proton + Nicotinamide adenine dinucleotide - reduced | cytosol | 1.1.1.31 | FP2506_RS11155 | -
methylmalonate-semialdehyde dehydrogenase | 2-methyl-3-oxopropanoate + Coenzyme A + Nicotinamide adenine dinucleotide -> Carbon dioxide + Nicotinamide adenine dinucleotide - reduced + Propanoyl-CoA | cytosol | 1.2.1.27 | FP2506_RS00095 | -
3-isopropylmalate dehydrogenase (EC 1.1.1.85) | 3-Carboxy-2-hydroxy-4-methylpentanoate + Nicotinamide adenine dinucleotide <-> 3-Carboxy-4-methyl-2-oxopentanoate + proton + Nicotinamide adenine dinucleotide - reduced | cytosol | 1.1.1.85 | FP2506_RS16510 | -
3-isopropylmalate dehydratase | 3-Carboxy-2-hydroxy-4-methylpentanoate <-> 2-Isopropylmaleate + Water | cytosol | 4.2.1.33 | FP2506_RS14915 or FP2506_RS14910 or (FP2506_RS14910 and FP2506_RS14915) | -
2-isopropylmalate hydratase | 2-Isopropylmaleate + Water <-> 3-Carboxy-3-hydroxy-4-methylpentanoate | cytosol | 4.2.1.33 | FP2506_RS14915 or FP2506_RS14910 or (FP2506_RS14915 and FP2506_RS14910) | -
ketol-acid reductoisomerase (2,3-dihydroxy-3-methylbutanoate) | (R)-2,3-Dihydroxy-3-methylbutanoate + Nicotinamide adenine dinucleotide phosphate <-> (S)-2-Acetolactate + proton + Nicotinamide adenine dinucleotide phosphate - reduced | cytosol | 1.1.1.86 | FP2506_RS05930 | -
2-Acetolactate pyruvate-lyase (carboxylating) | (S)-2-Acetolactate + Thiamine diphosphate <-> Hydroxy ethyl Thiamin diphosphate + Pyruvate | cytosol | 2.2.1.6 | FP2506_RS02865 and FP2506_RS02855 | -
(S)-2-Aceto-2-hydroxybutanoate pyruvate-lyase (carboxylating) | 2-Oxobutanoate + Hydroxy ethyl Thiamin diphosphate <-> (S)-2-Aceto-2-hydroxybutanoate + Thiamine diphosphate | cytosol | 2.2.1.6 | FP2506_RS02865 and FP2506_RS02855 | -
pyruvatethiamin diphosphate acetaldehydetransferase | proton + Pyruvate + Thiamine diphosphate -> Carbon dioxide + Hydroxy ethyl Thiamin diphosphate | cytosol | 2.2.1.6 | (FP2506_RS02865 and FP2506_RS02855) or FP2506_RS14285 or (FP2506_RS05530 and FP2506_RS05525) | -
Lipoamide synthase | S-Acetyldihydrolipoamide + Thiamine diphosphate -> Hydroxy ethyl Thiamin diphosphate + lipoamide | cytosol | 1.2.4.1 | FP2506_RS14285 or (FP2506_RS05525 and FP2506_RS05530) | -
(S)-2-Acetolactate isomerase | (S)-2-Acetolactate <-> 2-Oxo-3-hydroxyisovalerate | cytosol | 5.4.99.3, 1.1.1.86 | FP2506_RS05930 | -
ketol-acid reductoisomerase (2,3-dihydroxy-3-methylbutanoate) | (R)-2,3-Dihydroxy-3-methylbutanoate + Nicotinamide adenine dinucleotide phosphate <-> 2-Oxo-3-hydroxyisovalerate + proton + Nicotinamide adenine dinucleotide phosphate - reduced | cytosol | 1.1.1.86 | FP2506_RS05930 | -
2-Methylacetyl-CoA thiolase | 2-methylacetoacetyl-CoA(4-) + Coenzyme A -> Acetyl-CoA + Propanoyl-CoA | cytosol | 2.3.1.16 | - | -
methylmalonate-semialdehyde dehydrogenase (malonic semialdehyde) | Coenzyme A + 3-oxopropanoate + Nicotinamide adenine dinucleotide -> Acetyl-CoA + Carbon dioxide + Nicotinamide adenine dinucleotide - reduced | cytosol | 1.2.1.27 | FP2506_RS00095 | -

Genes: FP2506_RS05930, FP2506_RS07990, FP2506_RS02865, FP2506_RS02855, FP2506_RS14285, FP2506_RS05530, FP2506_RS05525, FP2506_RS11165, FP2506_RS08620, FP2506_RS04065, FP2506_RS08460, FP2506_RS11155, FP2506_RS09800, FP2506_RS13935, FP2506_RS16510, FP2506_RS14915, FP2506_RS14910, FP2506_RS00095

Subsystem: Valine, leucine, and isoleucine metabolism